MapMan bin: Solute transport > carrier-mediated transport > DMT superfamily
Species: Setaria viridis
Database: MapMan bin assignment (PLAZA 5.0)
Identifier: 24.2.1
Parent bin: Solute transport > carrier-mediated transport
Child terms with annotated genes: Solute transport > carrier-mediated transport > DMT superfamily > NST-TPT group (49); Solute transport > carrier-mediated transport > DMT superfamily > nucleobase cation transporter (UPS) (6); Solute transport > carrier-mediated transport > DMT superfamily > glutathione transporter (CLT) (3); Solute transport > carrier-mediated transport > DMT superfamily > solute transporter (NIPA) (11); Solute transport > carrier-mediated transport > DMT superfamily > solute transporter (UmamiT) (66); Solute transport > carrier-mediated transport > DMT superfamily > organic cation transporter (PUP) (19); Solute transport > carrier-mediated transport > DMT superfamily > solute transporter (TPPT) (5)

Solute transport > carrier-mediated transport > DMT superfamily > NST-TPT group (49):
- LOC117833150 (probable sugar phosphate/phosphate translocator At5g25400)
- LOC117834693 (probable sugar phosphate/phosphate translocator At3g11320)
- LOC117836018 (GDP-mannose transporter GONST1)
- LOC117836773 (probable sugar phosphate/phosphate translocator At3g11320)
- LOC117837042 (UDP-galactose/UDP-glucose transporter 2)
- LOC117837198 (probable sugar phosphate/phosphate translocator At1g48230)
- LOC117838291 (GDP-mannose transporter GONST3)
- LOC117838568 (UDP-xylose transporter 1)
- LOC117838638 (UDP-rhamnose/UDP-galactose transporter 5)
- LOC117841935 (phosphoenolpyruvate/phosphate translocator 1, chloroplastic)
- LOC117842943 (probable sugar phosphate/phosphate translocator At3g11320)
- LOC117843842 (UDP-rhamnose/UDP-galactose transporter 2)
- LOC117844534 (glucose-6-phosphate/phosphate translocator 2, chloroplastic)
- LOC117844844 (CMP-sialic acid transporter 2)
- LOC117846433 (GDP-fucose transporter 1)
- LOC117846917 (phosphoenolpyruvate/phosphate translocator 3, chloroplastic)
- LOC117846985 (triose phosphate/phosphate translocator, chloroplastic)
- LOC117848707 (UDP-xylose transporter 3)
- LOC117849783 (probable sugar phosphate/phosphate translocator At3g11320)
- LOC117849814 (UDP-galactose transporter 1)
- LOC117850109 (probable sugar phosphate/phosphate translocator At2g25520)
- LOC117850561 (CMP-sialic acid transporter 2)
- LOC117850995 (UDP-galactose/UDP-glucose transporter 5)
- LOC117851404 (UDP-galactose/UDP-glucose transporter 7)
- LOC117853872 (CMP-sialic acid transporter 1)
- LOC117854001 (UDP-galactose/UDP-glucose transporter 3)
- LOC117855902 (UDP-xylose transporter 3)
- LOC117856401 (triose phosphate/phosphate translocator, chloroplastic)
- LOC117857417 (CMP-sialic acid transporter 3)
- LOC117857424 (phosphoenolpyruvate/phosphate translocator 3, chloroplastic)
- LOC117858115 (probable sugar phosphate/phosphate translocator At2g25520)
- LOC117858571 (UDP-N-acetylglucosamine transporter ROCK1)
- LOC117859565 (UDP-galactose transporter 1)
- LOC117860118 (phosphoenolpyruvate/phosphate translocator 2, chloroplastic)
- LOC117860260 (GDP-mannose transporter GONST1)
- LOC117860530 (CMP-sialic acid transporter 1)
- LOC117860571 (glucose-6-phosphate/phosphate translocator 2, chloroplastic)
- LOC117860586 (GDP-fucose transporter 1)
- LOC117860872 (probable sugar phosphate/phosphate translocator At3g14410)
- LOC117861748 (UDP-N-acetylglucosamine transporter UGNT1)
- LOC117861767 (UDP-rhamnose/UDP-galactose transporter 6)
- LOC117863434 (UDP-xylose transporter 1)
- LOC117864086 (UDP-xylose transporter 1)
- LOC117864182 (CMP-sialic acid transporter 4)
- LOC117864778 (UDP-rhamnose/UDP-galactose transporter 6)
- LOC117864855 (CMP-sialic acid transporter 5)
- LOC117865067 (UDP-rhamnose/UDP-galactose transporter 5)
- LOC117865071 (probable sugar phosphate/phosphate translocator At5g25400)
- LOC117867115 (UDP-rhamnose/UDP-galactose transporter 5)

Solute transport > carrier-mediated transport > DMT superfamily > nucleobase cation transporter (UPS) (6):
LOC117848338, LOC117847374, LOC117847288, Sevir.8G123700, Sevir.3G374032, LOC117850596

Solute transport > carrier-mediated transport > DMT superfamily > glutathione transporter (CLT) (3):
- LOC117857855 (protein CLT1, chloroplastic)
- LOC117838739 (protein CLT2, chloroplastic)
- LOC117846862 (protein CLT2, chloroplastic)

Solute transport > carrier-mediated transport > DMT superfamily > solute transporter (NIPA) (11):
- LOC117867107 (probable magnesium transporter NIPA4)
- LOC117848457 (probable magnesium transporter NIPA4)
- LOC117857178 (probable magnesium transporter NIPA4)
- LOC117838350 (probable magnesium transporter NIPA2)
- LOC117854834 (probable magnesium transporter NIPA7)
- LOC117852470 (probable magnesium transporter NIPA8)
- LOC117847246 (probable magnesium transporter NIPA3)
- LOC117850444 (probable magnesium transporter NIPA4)
- LOC117851322 (probable magnesium transporter NIPA6)
- LOC117847598 (probable magnesium transporter NIPA6)
- LOC117855663 (probable magnesium transporter NIPA9)

Solute transport > carrier-mediated transport > DMT superfamily > solute transporter (UmamiT) (66):
LOC117844639, LOC117851619, LOC117854199, LOC117849575, LOC117846311, LOC117839998, LOC117849965, Sevir.9G278532, LOC117842603, Sevir.9G160500, LOC117846400, LOC117866738, LOC117859518, LOC117847412, LOC117843553, LOC117833712, Sevir.2G220100, LOC117841013, Sevir.5G194900, LOC117840796, Sevir.4G244500, LOC117851744, LOC117849863, LOC117847636, Sevir.3G069800,
LOC117834682, LOC117845060, LOC117837219, LOC117835998, LOC117845061, LOC117851920, LOC117846867, Sevir.3G070100, LOC117843517, LOC117862521, LOC117855846, LOC117855139, LOC117855229, LOC117842922, LOC117851427, LOC117847671, LOC117847101, LOC117854198, LOC117861945, LOC117855372, LOC117835172, LOC117839277, LOC117845063, Sevir.9G031500, LOC117843089,
LOC117862915, LOC117839826, LOC117849879, LOC117849897, LOC117840210, LOC117866601, LOC117833860, LOC117833578, Sevir.1G115200, LOC117861556, Sevir.3G070200, LOC117843516, LOC117850477, LOC117842990, LOC117840499, LOC117854890

Solute transport > carrier-mediated transport > DMT superfamily > organic cation transporter (PUP) (19):
LOC117862650 LOC117855255 LOC117865596 Sevir.2G249900 LOC117842699 LOC117839961 LOC117836417 LOC117859943 Sevir.2G249800 LOC117842790 LOC117864824 LOC117844913 LOC117835125 LOC117833501 LOC117834614 LOC117862833 LOC117850225 LOC117839566 LOC117842910

Solute transport > carrier-mediated transport > DMT superfamily > solute transporter (TPPT) (5):
- LOC117844210 (uncharacterized LOC117844210)
- LOC117849700 (uncharacterized LOC117849700)
- LOC117863604 (uncharacterized transporter C405.03c)
- LOC117852803 (uncharacterized vacuolar membrane protein YML018C)
- LOC117861656 (uncharacterized LOC117861656)
